C5-Branched dibasic acid metabolism - Streptomyces vinaceus
KEGG pathway svn00660
Organism: Streptomyces vinaceus (Prokaryotes > Bacteria > Actinomycetota > Streptomyces)
Derived from the reference map by orthology, which does not show that the pathway is active here.
Class: Metabolism > Carbohydrate metabolism

Isoleucine biosynthesis, pyruvate => 2-oxobutanoate (module M00535, partly present)
Step 1: Pyruvate => (R)-2-Methylmalate. Reaction R07399. No gene is listed for this step.
Step 2: (R)-2-Methylmalate <=> 2-Methylmaleate. (R)-2-Methylmalate <=> 2-Methylmaleate + H2O (R03896, EC 4.2.1.35). Catalysed by 3-isopropylmalate/(R)-2-methylmalate dehydratase large subunit: leuC (CP980_09680); 3-isopropylmalate/(R)-2-methylmalate dehydratase small subunit: leuD (CP980_09675).
Step 3: 2-Methylmaleate <=> D-erythro-3-Methylmalate. 2-Methylmaleate + H2O <=> D-erythro-3-Methylmalate (R03898, EC 4.2.1.35). Catalysed by 3-isopropylmalate/(R)-2-methylmalate dehydratase large subunit: leuC; 3-isopropylmalate/(R)-2-methylmalate dehydratase small subunit: leuD.
Step 4: D-erythro-3-Methylmalate <=> 2-Oxobutanoate. 2-Oxobutanoate + CO2 + NADH + H+ <=> D-erythro-3-Methylmalate + NAD+ (R00994, EC 1.1.1.85). Catalysed by 3-isopropylmalate dehydrogenase: CP980_09840.

Further reactions
Pyruvate => Parapyruvate. Parapyruvate <=> 2 Pyruvate (R00008, EC 4.1.3.17). Catalysed by 4-hydroxy-4-methyl-2-oxoglutarate aldolase: CP980_30620.
Pyruvate => (S)-2-Acetolactate. (S)-2-Acetolactate + CO2 <=> 2 Pyruvate (R00226, EC 2.2.1.6). Catalysed by acetolactate synthase I/II/III large subunit: CP980_09920, CP980_21655; acetolactate synthase I/III small subunit: ilvN (CP980_09915).
Itaconate <=> Itaconyl-CoA. ATP + Itaconate + CoA <=> ADP + Orthophosphate + Itaconyl-CoA (R02404, EC 6.2.1.5). Catalysed by succinyl-CoA synthetase alpha subunit: sucD (CP980_13340); succinyl-CoA synthetase beta subunit: CP980_13345.
Itaconyl-CoA <=> Itaconate. Succinyl-CoA + Itaconate <=> Succinate + Itaconyl-CoA (R02407, EC 2.8.3.-). Catalysed by itaconate CoA-transferase: CP980_26175.
(S)-2-Methylmalate <=> (3S)-Citramalyl-CoA. Succinyl-CoA + (S)-2-Methylmalate <=> Succinate + (3S)-Citramalyl-CoA (R03154, EC 2.8.3.22). Catalysed by itaconate CoA-transferase: CP980_26175.
